Organism: Fusarium poae. Proteins placed by automatic annotation (unreviewed entries).

Sub-pathway: L-glutamate 5-semialdehyde from L-glutamate
Step 2 of 2: glutamate-5-semialdehyde dehydrogenase (EC 1.2.1.41). Genes: FPOA_03045 (A0A1B8B8S2)
  L-glutamate 5-semialdehyde + phosphate + NADP(+) = L-glutamyl 5-phosphate + NADPH + H(+) [RHEA:19541]

Sub-pathway: L-glutamate 5-semialdehyde from L-ornithine
Step 1 of 1: ornithine aminotransferase (EC 2.6.1.13). Genes: FPOA_07305 (A0A1B8AK50)
  a 2-oxocarboxylate + L-ornithine = L-glutamate 5-semialdehyde + an L-alpha-amino acid [RHEA:13877]

Sub-pathway: L-proline from L-glutamate 5-semialdehyde
Step 1 of 1: pyrroline-5-carboxylate reductase (EC 1.5.1.2). Genes: FPOA_10230 (A0A1B8ADE6), FPOA_05768 (A0A1B8AXI0)
  L-proline + NADP(+) = (S)-1-pyrroline-5-carboxylate + NADPH + 2 H(+) [RHEA:14109]

Pathway: L-proline biosynthesis (amino-acid biosynthesis) in Fusarium poae.
